Pathway: Glutathione metabolism - Candidatus Phytoplasma mali
KEGG pathway pml00480
Organism: Candidatus Phytoplasma mali (Prokaryotes > Bacteria > Mycoplasmatota > Phytoplasma)
Derived from the reference map by orthology, which does not show that the pathway is active here.
Only part of this genome's gene assignments is listed here.
Class: Metabolism > Metabolism of other amino acids

[Reactions]
Cys-Gly => Glycine + L-Cysteine. Cys-Gly + H2O <=> L-Cysteine + Glycine (R00899, EC 3.4.11.1). Catalysed by leucyl aminopeptidase: pepA (ATP_00431).
R-S-Cysteinylglycine => S-Substituted L-cysteine + Glycine. R-S-Cysteinylglycine + H2O <=> S-Substituted L-cysteine + Glycine (R04951, EC 3.4.11.1). Catalysed by leucyl aminopeptidase: pepA.
